Nitrogen metabolism - Enterococcus durans
KEGG pathway edu00910
Organism: Enterococcus durans (Prokaryotes > Bacteria > Bacilli > Enterococcus)
The steps and any description are KEGG's general ones. This genome's genes are matched to them by orthology.
Only part of this genome's gene assignments is listed here.
Class: Metabolism > Energy metabolism

The biological process of the nitrogen cycle is a complex interplay among different microorganisms catalyzing different reactions, where nitrogen is found in various oxidation states ranging from +5 in nitrate to -3 in ammonia. The core nitrogen cycle involves four reduction pathways and two oxidation pathways. Nitrogen fixation is the process of reducing atmospheric molecular nitrogen to ammonia, a biologically useful reduced form incorporated into amino acids and other vital compounds. The ability of fixing atmospheric nitrogen by the nitrogenase enzyme complex is present in restricted prokaryotes (diazotrophs). The other reduction pathways are assimilatory nitrate reduction and dissimilatory nitrate reduction both for conversion to ammonia, and denitrification. Denitrification is a respiration in which nitrate or nitrite is reduced as a terminal electron acceptor under low oxygen or anoxic conditions, producing gaseous nitrogen compounds (N2, NO and N2O) to the atmosphere. The two oxidation pathways are nitrification and anaerobic ammonium oxidation (anammox). Nitrification is the oxidation of ammonia (NH3) with oxygen into nitrite followed by the oxidation of nitrite into nitrate. The first step is performed by ammonia-oxidizing microorganisms (e.g., Nitrosomonas and Nitrosococcus) and the second step by nitrite-oxidizing microorganisms (e.g., Nitrobacter). Anammox is a biochemical process of oxidizing ammonium (NH4+) into dinitrogen gas (N2) using nitrite as an electron acceptor. It occurs in the anammoxosome, a membrane bound compartment inside the cytoplasm, of anammox bacteria (e.g., Planctomycetes).

## Reactions
* Carbamoyl phosphate => Carbamate. ATP + Carbamate <=> ADP + Carbamoyl phosphate (R01395, EC 2.7.2.2). Catalysed by carbamate kinase: LIU_09825.
* Ammonia => L-Glutamine. ATP + L-Glutamate + Ammonia <=> ADP + Orthophosphate + L-Glutamine (R00253, EC 6.3.1.2). Catalysed by glutamine synthetase: LIU_11795.
* L-Glutamate <=> Ammonia. L-Glutamate + NADP+ + H2O <=> 2-Oxoglutarate + Ammonia + NADPH + H+ (R00248, EC 1.4.1.4). Catalysed by glutamate dehydrogenase (NADP+): LIU_10070.
* CO2 => HCO3-. HCO3- + H+ <=> CO2 + H2O (R10092, EC 4.2.1.1). Catalysed by carbonic anhydrase: LIU_07840.
